geranyl diphosphate biosynthesis

Organism: Volvox carteri
Source: VcarteriCyc enzyme list, placed on PMN pathways by enzyme name (computationally predicted pathway/genome database)

Identifier: PWY-5122
Synonyms: GPP biosynthesis
Pathway class: All-trans Polyprenyl Diphosphate Biosynthesis
Linked pathways: 3-methylbut-3-en-1-yl diphosphate -> methylerythritol phosphate pathway I
Evidence in the reference record: experimental

Summary (from the reference record of this pathway):
General Information: geranyl diphosphate (geranyl pyrophosphate, GPP) is the universal precursor of several classes of compounds, including the monoterpenes, a diverse group of compounds crucial for numerous biological roles. In plants monoterpenes are involved in defence against herbivores and pathogens, allelopathic interactions and pollination. Monoterpenes are also amongst the most important constituents of flavorings and fragrances for human consumption and can serve as therapeutic agents in human medicine (for review see [PMID 11069698]). GPP is produced by geranyl pyrophosphate synthases which catalyze the condensation of 3-methylbut-3-en-1-yl diphosphate (isopentenyl pyrophosphate, IPP) with prenyl diphosphate (dimethylallyl pyrophosphate, DMAPP) following a head-to-tail mechanism. In plants GPP is synthesized in plastids; IPP and DMAPP originate from the methylerythritol phosphate pathway I.

Steps:
1. prenyl diphosphate + 3-methylbut-3-en-1-yl diphosphate => geranyl diphosphate + diphosphate (EC 2.5.1.1; GPPSYN-RXN)
   enzyme: geranyl diphosphate synthase, encoded by Vocar.0016s0186

Genes (1): Vocar.0016s0186
